# Cellulomonas flavigena DSM 20109

Carbohydrate-active enzymes of this genome, by CAZy family (locus or protein name [GenBank protein]).
Taxonomy ID: 446466
Lineage: cellular organisms; Bacteria; Bacillati; Actinomycetota; Actinomycetes; Micrococcales; Cellulomonadaceae; Cellulomonas; Cellulomonas flavigena
Glycoside Hydrolases (GH) in 88 proteins; GlycosylTransferases (GT) in 53 proteins; Polysaccharide Lyases (PL) in 2 proteins; Carbohydrate Esterases (CE) in 12 proteins; Auxiliary Activitys (AA) in 4 proteins; Carbohydrate-Binding Modules (CBM) in 61 proteins

GH1
  β-glucosidase (Cfla_1084) [ADG73989.1]
GH3
  Cfla_1129 [ADG74033.1]
  Cfla_3027 [ADG75910.1]
  Cfla_3049 [ADG75932.1]
GH5
  Cfla_0736 [ADG73647.1]
GH5+CBM2
  Cfla_1897 [ADG74794.1]
  Cfla_2811 [ADG75696.1]
GH6+CBM2
  Cfla_1896 [ADG74793.1]
GH9+CBM2
  cellulose endo-β-1,4-glucosidase (Cfla_3563) [ADG76435.1]
GH9+CBM3+CBM2
  Cfla_0016 [ADG72936.1]
  Cfla_0139 [ADG73058.1]
GH10
  Cfla_0809 [ADG73719.1]
  Cfla_2048 [ADG74943.1]
  Cfla_3547 [ADG76419.1]
  Cfla_2327 [ADG75217.1]
GH10+CBM13
  Cfla_0376 [ADG73293.1]
GH10+CBM2
  Cfla_3531 [ADG76403.1]
  Cfla_2024 [ADG74919.1]
GH10+CBM2+GH62
  Cfla_3024 [ADG75907.1]
GH10+GH10+CBM2
  Cfla_2487 [ADG75375.1]
  Cfla_3558 [ADG76430.1]
GH11+CBM2
  Cfla_0246 [ADG73165.1]
GH11+CBM2+CE4+CBM2
  Cfla_0244 [ADG73163.1]
GH11+CBM2+CE4+GH10+CBM2
  Cfla_0245 [ADG73164.1]
GH13
  Cfla_1742 [ADG74639.1]
  Cfla_3225 [ADG76107.1]
  Cfla_1154 [ADG74058.1]
  Cfla_2176 [ADG75068.1]
  Cfla_1096 [ADG74000.1]
  Cfla_1097 [ADG74001.1]
  Cfla_3476 [ADG76350.1]
  Cfla_3361 [ADG76240.1]
GH13+CBM48+GH13
  Cfla_2521 [ADG75409.1]
GH15
  Cfla_1950 [ADG74845.1]
  Cfla_0375 [ADG73292.1]
  Cfla_0688 [ADG73600.1]
GH20
  Cfla_0842 [ADG73752.1]
GH26
  Cfla_3193 [ADG76075.1]
  Cfla_2752 [ADG75638.1]
GH26+CBM2
  Cfla_3168 [ADG76050.1]
GH27
  Cfla_2742 [ADG75628.1]
GH27+CBM13
  Cfla_0456 [ADG73371.1]
GH31
  Cfla_0133 [ADG73053.1]
GH32
  Cfla_3170 [ADG76052.1]
GH32+CBM38+CBM38+GH32
  Cfla_3401 [ADG76278.1]
GH36
  Cfla_1094 [ADG73998.1]
GH39
  Cfla_0820 [ADG73730.1]
  Cfla_2997 [ADG75880.1]
GH42
  Cfla_2995 [ADG75878.1]
  Cfla_3022 [ADG75905.1]
GH43
  Cfla_0551 [ADG73464.1]
GH43+CBM2
  Cfla_0179 [ADG73098.1]
GH43+CBM6+CBM13
  Cfla_0455 [ADG73370.1]
GH43+CBM91
  Cfla_3048 [ADG75931.1]
GH48+CBM2
  Cfla_3105 [ADG75987.1]
GH51
  Cfla_3528 [ADG76400.1]
GH65
  Cfla_0258 [ADG73177.1]
GH67
  Cfla_2984 [ADG75867.1]
GH68
  Cfla_3405 [ADG76282.1]
GH77
  Cfla_1369 [ADG74267.1]
GH81
  Cfla_1332 [ADG74230.1]
  Cfla_3152 [ADG76034.1]
GH92
  Cfla_3350 [ADG76229.1]
GH94
  Cfla_0148 [ADG73067.1]
GH95
  Cfla_3002 [ADG75885.1]
GH105
  Cfla_2117 [ADG75012.1]
GH114
  Cfla_0077 [ADG72997.1]
GH120
  Cfla_0468 [ADG73383.1]
GH146
  Cfla_1194 [ADG74096.1]
GH149
  Cfla_0578 [ADG73490.1]
GH184
  Cfla_0996 [ADG73902.1]
GHnc
  Cfla_0853 [ADG73763.1]
GT1
  Cfla_0976 [ADG73882.1]
  Cfla_3135 [ADG76017.1]
GT2
  Cfla_1745 [ADG74642.1]
  Cfla_2352 [ADG75242.1]
  Cfla_0893 [ADG73802.1]
  Cfla_2346 [ADG75236.1]
  Cfla_3154 [ADG76036.1]
  Cfla_3194 [ADG76076.1]
  Cfla_2615 [ADG75503.1]
  Cfla_3592 [ADG76463.1]
  Cfla_1777 [ADG74674.1]
  Cfla_2344 [ADG75234.1]
  Cfla_0377 [ADG73294.1]
  Cfla_1272 [ADG74172.1]
  Cfla_2355 [ADG75245.1]
  Cfla_2360 [ADG75250.1]
  Cfla_3189 [ADG76071.1]
  Cfla_0738 [ADG73649.1]
  Cfla_2362 [ADG75252.1]
GT2+GTnc
  Cfla_2365 [ADG75255.1]
GT4
  Cfla_2357 [ADG75247.1]
  Cfla_2374 [ADG75264.1]
  Cfla_1691 [ADG74588.1]
  Cfla_1787 [ADG74684.1]
  Cfla_0887 [ADG73796.1]
  Cfla_2369 [ADG75259.1]
  Cfla_3596 [ADG76467.1]
  Cfla_0653 [ADG73565.1]
  Cfla_0758 [ADG73669.1]
  Cfla_0762 [ADG73673.1]
  Cfla_0891 [ADG73800.1]
  Cfla_2358 [ADG75248.1]
  Cfla_2548 [ADG75436.1]
  Cfla_0730 [ADG73641.1]
  Cfla_0757 [ADG73668.1]
  Cfla_3351 [ADG76230.1]
  Cfla_2364 [ADG75254.1]
  Cfla_2361 [ADG75251.1]
GT20
  Cfla_0676 [ADG73588.1]
GT28
  Cfla_1596 [ADG74494.1]
GT35
  Cfla_1098 [ADG74002.1]
  Cfla_0539 [ADG73452.1]
GT39
  Cfla_0843 [ADG73753.1]
GT51
  Cfla_3099 [ADG75982.1]
  Cfla_3701 [ADG76569.1]
GT94
  Cfla_0743 [ADG73654.1]
GT119
  Cfla_1595 [ADG74493.1]
  Cfla_0028 [ADG72948.1]
GT128
  Cfla_0735 [ADG73646.1]
GTnc
  Cfla_0510 (fragment) [ADG73424.1]
  Cfla_0732 [ADG73643.1]
  Cfla_0895 [ADG73804.1]
CE1+CBM2
  Cfla_2509 [ADG75397.1]
CE2+CBM2
  Cfla_3169 [ADG76051.1]
CE3+CBM13
  Cfla_0383 [ADG73300.1]
CE4
  Cfla_3360 [ADG76239.1]
CE5
  Cfla_3117 [ADG75999.1]
CE7
  Cfla_0926 [ADG73834.1]
CE9
  Cfla_1082 [ADG73987.1]
CE14
  Cfla_0942 [ADG73850.1]
CEnc+CBM2
  Cfla_0242 [ADG73161.1]
AA10+CBM2
  lytic cellulose monooxygenase (C1-hydroxylating) (CflaLPMO10A; Cfla_0175) [ADG73094.1]
  lytic cellulose monooxygenase (C1/C4-hydroxylating) (CflaLPMO10B; Cfla_0172) [ADG73091.1]
  lytic cellulose monooxygenase (C1/C4-hydroxylating) (CflaLPMO10C; Cfla_0316) [ADG73234.1]
  lytic chitin monooxygenase (CflaLPMO10D; Cfla_0490) [ADG73405.1]
CBM2
  Cfla_1029 [ADG73935.1]
  Cfla_1307 [ADG74207.1]
  Cfla_3120 [ADG76002.1]
  Cfla_0338 [ADG73256.1]
  Cfla_1429 [ADG74327.1]
  Cfla_1572 [ADG74470.1]
CBM2+GH6
  Cfla_2913 [ADG75796.1]
  Cfla_2912 [ADG75795.1]
CBM2+PL11
  Cfla_3043 [ADG75926.1]
CBM4+CBM4+GH9
  Cfla_1515 [ADG74413.1]
  Cfla_3031 [ADG75914.1]
CBM13+GH43+CBM91
  Cfla_1280 [ADG74180.1]
CBM13+GH62
  Cfla_2848 [ADG75732.1]
CBM13+PL3
  Cfla_1313 [ADG74212.1]
CBM22+CBM22+CBM22+CE4+CBM22+GH10+CBM9
  Cfla_0638 [ADG73550.1]
CBM22+CBM22+GH10+CBM9
  Cfla_0639 [ADG73551.1]
CBM22+GH10+CBM2
  Cfla_0905 [ADG73814.1]
CBM48+GH13
  Cfla_1093 [ADG73997.1]
  Cfla_1101 [ADG74005.1]
  Cfla_1741 [ADG74638.1]
  Cfla_1743 [ADG74640.1]
CBM50+CBM50+CBM50+CBM50+GH23
  Cfla_2063 [ADG74958.1]
CBMnc
  Cfla_3372 [ADG76251.1]